Pathway: Glycerophospholipid metabolism - Erysipelothrix enhydrae
KEGG pathway eeh00564
Organism: Erysipelothrix enhydrae (Prokaryotes > Bacteria > other Bacillota > Erysipelothrix)
Projected from a reference pathway through KEGG orthologs, so not all of it need apply to this organism.
Only part of this genome's gene assignments is listed here.
Class: Metabolism > Lipid metabolism

Reactions
- sn-Glycerol 3-phosphate => CDP-glycerol. CTP + sn-Glycerol 3-phosphate <=> Diphosphate + CDP-glycerol (R00856, EC 2.7.7.39). Catalysed by glycerol-3-phosphate cytidylyltransferase: tagD (LLS04_02020).
- sn-Glycerol 3-phosphate => 1-Acyl-sn-glycerol 3-phosphate. Acyl phosphate + sn-Glycerol 3-phosphate <=> 1-Acyl-sn-glycerol 3-phosphate + Orthophosphate (R12241, EC 2.3.1.275). Catalysed by acyl phosphate:glycerol-3-phosphate acyltransferase: plsY (LLS04_07920).
- CDP-diacylglycerol => Phosphatidylglycerophosphate. CDP-diacylglycerol + sn-Glycerol 3-phosphate <=> CMP + Phosphatidylglycerophosphate (R01801, EC 2.7.8.5). Catalysed by CDP-diacylglycerol---glycerol-3-phosphate 3-phosphatidyltransferase: pgsA (LLS04_06440).
- Phosphatidylglycerol => Cardiolipin. 2 Phosphatidylglycerol <=> Cardiolipin + Glycerol (R07390, EC 2.7.8.-). Catalysed by cardiolipin synthase A/B: cls (LLS04_04995).
